Flavonoid, isoflavonoid, and polyphenol metabolism in Delftia acidovorans CCUG 15835
Subsystem of AGORA2 Delftia acidovorans CCUG 15835, a genome-scale metabolic model of Delftia acidovorans CCUG 15835, version 2.01. It holds 30 reactions and 30 genes.

1. S-Adenosyl-L-methionine:zymosterol C-methyltransferase
   S-Adenosyl-L-methionine + zymosterol ⇌ S-Adenosyl-L-homocysteine + Fecosterol + H+  (cytosol)
   Genes: WP_017406728.1 or HMPREF9702_RS04105

2. S-Adenosyl-L-methionine: Cycloartenol Methyltransferase
   S-Adenosyl-L-methionine + Cycloartenol ⇌ 24-Methylenecycloartanol + S-Adenosyl-L-homocysteine + H+  (cytosol)
   Genes: WP_017406728.1 or HMPREF9702_RS04105

3. S-Adenosyl-L-methionine:cytochrome-c-L-lysine N6-methyltransferase
   Protein N6,N6-dimethyl-L-lysine + S-Adenosyl-L-methionine ⇌ Protein N6,N6,N6-trimethyl-L-lysine + S-Adenosyl-L-homocysteine  (cytosol)
   Genes: HMPREF9702_RS17965

4. S-Adenosyl-L-methionine:calmodulin-L-lysine N6-methyltransferase
   S-Adenosyl-L-methionine + Calmodulin L-lysine ⇌ S-Adenosyl-L-homocysteine + Calmodulin N6-methyl-L-lysine + H+  (cytosol)
   Genes: HMPREF9702_RS17965

5. S-adenosyl-L-methionine:16-methoxy-2,3-dihydro-3-hydroxytabersonine N-methyltransferase
   16-Methoxy-2,3-dihydro-3-hydroxytabersonine + S-Adenosyl-L-methionine ⇌ S-Adenosyl-L-homocysteine + Deacetoxyvindoline + H+  (cytosol)
   Genes: WP_012203749.1 or HMPREF9702_RS16155

6. S-Adenosyl-L-methionine:5,7,4-trihydroxyflavone 4-O-methyltransferase
   S-Adenosyl-L-methionine + Apigenin ⇌ Acacetin + S-Adenosyl-L-homocysteine + H+  (cytosol)
   Genes: WP_016454710.1 or WP_016448428.1 or HMPREF9702_RS20335 or WP_016446604.1

7. Deoxylimonate A-ring-lactonohydrolase
   Deoxylimonate + H2O ⇌ Deoxylimononic acid D-ring-lactone + H+  (cytosol)
   Genes: HMPREF9702_RS16580

8. Malonyl-CoA:flavonol-3-O-beta-D-glucoside malonyltransferase
   Flavonol 3-O-D-glucoside + Malonyl-CoA ⇌ CoA + Flavonol 3-O-(6-O-malonyl-beta-D-glucoside)  (cytosol)
   Genes: WP_016451702.1

9. malonyl-CoA:flavonol-3-O-beta-D-glucoside 6-O-malonyltransferase
   Isotrifoliin + Malonyl-CoA ⇌ CoA + Quercetin 3-O-malonylglucoside  (cytosol)
   Genes: WP_016451702.1

10. hydroxycinnamoyl-CoA:anthocyanidin 3,5-diglucoside 5-O-glucoside-6-O-hydroxycinnamoyltransferase
   Caffeoyl-CoA + Pelargonidin 3,5-di-beta-D-glucoside ⇌ CoA + H+ + Pelargonidin 3-glucoside 5-caffeoylglucoside  (cytosol)
   Genes: HMPREF9702_RS28155

11. hydroxycinnamoyl-CoA:anthocyanidin 3,5-diglucoside 5-O-glucoside-6-O-hydroxycinnamoyltransferase
   Caffeoyl-CoA + Delphinidin 3,5-diglucoside ⇌ CoA + Delphinidin 3-glucoside 5-caffoyl-glucoside + H+  (cytosol)
   Genes: HMPREF9702_RS28155

12. hydroxycinnamoyl-CoA:anthocyanidin 3,5-diglucoside 5-O-glucoside-6-O-hydroxycinnamoyltransferase
   4-coumaroyl-CoA(4-) + Pelargonidin 3,5-di-beta-D-glucoside ⇌ Pelargonidin 3-O-beta-D-glucoside 5-O-(6-coumaroyl-beta-D-glucoside) + CoA  (cytosol)
   Genes: HMPREF9702_RS28155

13. hydroxycinnamoyl-CoA:anthocyanidin 3,5-diglucoside 5-O-glucoside-6-O-hydroxycinnamoyltransferase
   4-coumaroyl-CoA(4-) + Delphinidin 3,5-diglucoside ⇌ Delphinidin 3-O-beta-D-glucoside 5-O-(6-coumaroyl-beta-D-glucoside) + CoA  (cytosol)
   Genes: HMPREF9702_RS28155

14. hydroxycinnamoyl-CoA:anthocyanidin 3,5-diglucoside 5-O-glucoside-6-O-hydroxycinnamoyltransferase
   Caffeoyl-CoA + Cyanin ⇌ Cyanidin 3-glucoside 5-caffeoylglucoside + CoA + H+  (cytosol)
   Genes: HMPREF9702_RS28155

15. hydroxycinnamoyl-CoA:anthocyanidin 3,5-diglucoside 5-O-glucoside-6-O-hydroxycinnamoyltransferase
   4-coumaroyl-CoA(4-) + Cyanin ⇌ Cyanidin 3-O-beta-D-glucoside 5-O-(6-coumaroyl-beta-D-glucoside) + CoA  (cytosol)
   Genes: HMPREF9702_RS28155

16. 2-hydroxy-2,3-dihydrodaidzein:NADP+ 2-oxidoreductase
   2-Hydroxydihydrodaidzein + NADP+ ⇌ 2-Hydroxydaidzein + H+ + NADPH  (cytosol)
   Genes: WP_016452702.1

17. Kievitone-hydrate hydro-lyase
   Kievitone hydrate ⇌ H2O + Kievitone  (cytosol)
   Genes: HMPREF9702_RS11675 or HMPREF9702_RS11700

18. (R)-limonene,NADPH: oxygen oxidoreductase (6-hydroxylating)
   H+ + (+)-Limonene + NADPH + O2 → H2O + NADP+ + (4S,6R)-trans-Carveol  (cytosol)
   Genes: WP_016452705.1

19. Malonyl-CoA:anthranilate N-malonyltransferase
   anthranilate + Malonyl-CoA ⇌ CoA + N-Malonylanthranilate  (cytosol)
   Genes: WP_012205450.1 or HMPREF9702_RS08050

20. 4-Methylcatechol:oxygen 1,2-oxidoreductase(decyclizing)
   4-Methylcatechol + O2 ⇌ 3-Methyl-cis,cis-muconate + 2 H+  (cytosol)
   Genes: WP_016454177.1 or WP_016448123.1 or HMPREF9702_RS16365 or HMPREF9702_RS09855

21. 4-Methylcatechol:oxygen 2,3-oxidoreductase(decyclizing)
   4-Methylcatechol + O2 ⇌ 2-Hydroxy-5-methyl-cis,cis-muconic semialdehyde + H+  (cytosol)
   Genes: HMPREF9702_RS27400

22. 3-Methylcatechol:oxygen 2,3-oxidoreductase(decyclizing)
   3-Methylcatechol + O2 ⇌ 2-Hydroxy-6-oxo-hept-2,4-dienoate + H+  (cytosol)
   Genes: HMPREF9702_RS27400

23. (R)-mandelate:NAD+ 2-oxidoreductase
   NAD+ + (R)-Mandelate ⇌ Benzoylformate + H+ + NADH  (cytosol)
   Genes: WP_016447765.1 or HMPREF9702_RS02735

24. (R)-(+)-Citronellal:NAD+ Oxidoreductase
   H2O + NAD+ + (R)-(+)-Citronellal ⇌ Citronellate + 2 H+ + NADH  (cytosol)
   Genes: WP_016447765.1 or HMPREF9702_RS02735

25. (S)-(-)-Citronellal:NAD+ Oxidoreductase
   H2O + NAD+ + (S)-3,7-Dimethyloct-6-enal ⇌ Citronellate + 2 H+ + NADH  (cytosol)
   Genes: HMPREF9702_RS02735 or WP_016447765.1

26. thiomorpholine-3-carboxylate:NADP+ 5,6-oxidoreductase
   NADP+ + Thiomorpholine 3-carboxylate ⇌ 3,4-Dehydrothiomorpholine-3-carboxylate + H+ + NADPH  (cytosol)
   Genes: WP_016454049.1 or WP_016453782.1 or HMPREF9702_RS15520 or HMPREF9702_RS10765

27. thiomorpholine-3-carboxylate:NAD+ 5,6-oxidoreductase
   NAD+ + Thiomorpholine 3-carboxylate ⇌ 3,4-Dehydrothiomorpholine-3-carboxylate + H+ + NADH  (cytosol)
   Genes: HMPREF9702_RS15520 or HMPREF9702_RS10765 or WP_016453782.1 or WP_016454049.1

28. 3-Vinylcatechol 1,2-dioxygenase
   3-Vinylcatechol + O2 ⇌ 2-Hydroxy-6-oxoocta-2,4,7-trienoate + H+  (cytosol)
   Genes: HMPREF9702_RS27400

29. violaxanthin-neoxanthin isomerase (epoxide-opening)
   Violaxanthin ⇌ Neoxanthin  (cytosol)
   Genes: HMPREF9702_RS16110

30. violaxanthin-neoxanthin isomerase (epoxide-opening)
   9-cis-Neoxanthin ⇌ 9-cis-Violaxanthin  (cytosol)
   Genes: HMPREF9702_RS16110